Glycerophospholipid metabolism in Streptomyces showdoensis

Class: Membrane lipid metabolism. Proteins placed by automatic annotation (unreviewed entries).

Member: glycerol-3-phosphate dehydrogenase [NAD(P)(+)] (EC 1.1.1.94); glycerol-3-phosphate dehydrogenase (NAD(+)) (EC 1.1.1.8). Genes: gpsA (VO63_00600, A0A2P2GWG8)
  sn-glycerol 3-phosphate + NAD(+) = dihydroxyacetone phosphate + NADH + H(+) [RHEA:11092]
  sn-glycerol 3-phosphate + NADP(+) = dihydroxyacetone phosphate + NADPH + H(+) [RHEA:11096]
